Organism: Thermosulfurimonas dismutans. Proteins placed by automatic annotation (unreviewed entries).

Sub-pathway: L-tryptophan from chorismate
Step 1 of 5: anthranilate synthase (EC 4.1.3.27). Genes: trpE (TDIS_0888, A0A179D690)
  chorismate + L-glutamine = anthranilate + pyruvate + L-glutamate + H(+) [RHEA:21732]
Step 2 of 5: anthranilate phosphoribosyltransferase (EC 2.4.2.18). Genes: trpD (TDIS_1485, A0A179D3Q7)
  N-(5-phospho-beta-D-ribosyl)anthranilate + diphosphate = 5-phospho-alpha-D-ribose 1-diphosphate + anthranilate [RHEA:11768]
Step 3 of 5: phosphoribosylanthranilate isomerase (EC 5.3.1.24). Genes: trpF (TDIS_0899, A0A179D4S6)
  N-(5-phospho-beta-D-ribosyl)anthranilate = 1-(2-carboxyphenylamino)-1-deoxy-D-ribulose 5-phosphate [RHEA:21540]
Step 4 of 5: indole-3-glycerol-phosphate synthase (EC 4.1.1.48). Genes: trpC (TDIS_0223, A0A179D6H1)
  1-(2-carboxyphenylamino)-1-deoxy-D-ribulose 5-phosphate + H(+) = (1S,2R)-1-C-(indol-3-yl)glycerol 3-phosphate + CO2 + H2O [RHEA:23476]
Step 5 of 5: tryptophan synthase (EC 4.2.1.20). Genes: trpB (TDIS_0022, A0A179D5X9), trpA (TDIS_0021, A0A179D6A9), trpB (TDIS_0368, A0A179D6Y2)
  (1S,2R)-1-C-(indol-3-yl)glycerol 3-phosphate + L-serine = D-glyceraldehyde 3-phosphate + L-tryptophan + H2O [RHEA:10532]

Pathway: L-tryptophan biosynthesis (amino-acid biosynthesis) in Thermosulfurimonas dismutans.
